Organism: Hordeum vulgare
Source: MapMan bin assignment (PLAZA 5.0)

Genes assigned to this bin (15):
Horvu_MOREX_1H01G036300, Horvu_MOREX_1H01G339800, Horvu_MOREX_2H01G183500, Horvu_MOREX_2H01G548500, Horvu_MOREX_2H01G621900, Horvu_MOREX_3H01G715200, Horvu_MOREX_3H01G715600, Horvu_MOREX_3H01G715700, Horvu_MOREX_3H01G715800, Horvu_MOREX_3H01G716000, Horvu_MOREX_5H01G589300, Horvu_MOREX_5H01G682400, Horvu_MOREX_5H01G682500, Horvu_MOREX_6H01G414300, Horvu_MOREX_7H01G035500

MapMan bin: Cell wall organisation > pectin > modification and degradation > pectin acetylesterase
Identifier: 21.3.5.4
Parent bin: Cell wall organisation > pectin > modification and degradation
